Organism: Zea mays
Source: MapMan bin assignment (PLAZA 5.0)

Genes assigned to this bin (1):
- LOC100276684 (Dol-P-Man:Man(5)GlcNAc(2)-PP-Dol alpha-13-mannosyltransferase)

MapMan bin: Protein modification > glycosylation > N-linked glycosylation > dolichol-phosphate-linked oligosaccharide precursor assembly > alpha-1,3-mannosyltransferase (ALG3)
Identifier: 18.1.1.4.7
Parent bin: Protein modification > glycosylation > N-linked glycosylation > dolichol-phosphate-linked oligosaccharide precursor assembly
